Pathway: Glycosphingolipid biosynthesis - ganglio series - Plecotus auritus (brown big-eared bat)
KEGG pathway pots00604
Organism: Plecotus auritus (brown big-eared bat)
Projected from a reference pathway through KEGG orthologs, so not all of it need apply to this organism.
Only part of this genome's gene assignments is listed here.
Class: Metabolism > Glycan biosynthesis and metabolism

Reactions:
  GD3 => GT3. CMP-N-acetylneuraminate + GD3 <=> CMP + GT3 (R05947, EC 2.4.3.8). Catalysed by alpha-N-acetyl-neuraminate alpha-2,8-sialyltransferase (sialyltransferase 8E): ST8SIA5 (308255564).
  Lactosylceramide => GA2. UDP-N-acetyl-D-galactosamine + Lactosylceramide <=> UDP + GA2 (R05938, EC 2.4.1.92). Catalysed by (N-Acetylneuraminyl)-galactosylglucosylceramide N-acetylgalactosaminyltransferase: B4GALNT1 (308243926).
  GA2 => Asialo-GM1. UDP-D-galactose + GA2 <=> UDP + Asialo-GM1 (R05956, EC 2.4.1.62). Catalysed by ganglioside galactosyltransferase: B3GALT4 (308247110).
  GM1b => GD1c. CMP-N-acetylneuraminate + GM1b <=> CMP + GD1c (R05958). Catalysed by alpha-N-acetyl-neuraminate alpha-2,8-sialyltransferase (sialyltransferase 8E): ST8SIA5.
  GM1b => GD1a. CMP-N-acetylneuraminate + GM1b <=> CMP + GD1a (R05959, EC 2.4.3.7). Catalysed by N-acetylgalactosaminide alpha-2,6-sialyltransferase (sialyltransferase 7D): ST6GALNAC4 (308249207).
  GM3 => GM2. UDP-N-acetyl-D-galactosamine + GM3 <=> UDP + GM2 (R05939, EC 2.4.1.92). Catalysed by (N-Acetylneuraminyl)-galactosylglucosylceramide N-acetylgalactosaminyltransferase: B4GALNT1.
  GM2 => GM1. UDP-D-galactose + GM2 <=> UDP + GM1 (R05941, EC 2.4.1.62). Catalysed by ganglioside galactosyltransferase: B3GALT4.
  GD1a => GT1a. CMP-N-acetylneuraminate + GD1a <=> CMP + GT1a (R05943, EC 2.4.3.-). Catalysed by alpha-N-acetyl-neuraminate alpha-2,8-sialyltransferase (sialyltransferase 8E): ST8SIA5.
  GM1 => GM2. GM1 + H2O <=> GM2 + D-Galactose (R06010, EC 3.2.1.23). Catalysed by beta-galactosidase: GLB1 (308249807).
  GD3 => GD2. UDP-N-acetyl-D-galactosamine + GD3 <=> UDP + GD2 (R05946, EC 2.4.1.92). Catalysed by (N-Acetylneuraminyl)-galactosylglucosylceramide N-acetylgalactosaminyltransferase: B4GALNT1.
  GD2 => GD1b. UDP-D-galactose + GD2 <=> UDP + GD1b (R05948, EC 2.4.1.62). Catalysed by ganglioside galactosyltransferase: B3GALT4.
  GT1b => GQ1b. CMP-N-acetylneuraminate + GT1b <=> CMP + GQ1b (R05950, EC 2.4.99.-). Catalysed by alpha-N-acetyl-neuraminate alpha-2,8-sialyltransferase (sialyltransferase 8E): ST8SIA5.
  GT3 => GT2. UDP-N-acetyl-D-galactosamine + GT3 <=> UDP + GT2 (R05952, EC 2.4.1.92). Catalysed by (N-Acetylneuraminyl)-galactosylglucosylceramide N-acetylgalactosaminyltransferase: B4GALNT1.
  GT2 => GT1c. UDP-D-galactose + GT2 <=> UDP + GT1c (R05953, EC 2.4.1.62). Catalysed by ganglioside galactosyltransferase: B3GALT4.
